Organism: Klenkia soli. Proteins placed by automatic annotation (unreviewed entries).

Sub-pathway: 3,4-dihydroxybenzoate from 3-dehydroquinate
Step 2 of 2: 3-dehydroshikimate dehydratase (EC 4.2.1.118). Genes: SAMN05660199_00013 (A0A1H0BG15)
  3-dehydroshikimate = 3,4-dihydroxybenzoate + H2O [RHEA:24848]

Pathway: 3,4-dihydroxybenzoate biosynthesis (aromatic compound metabolism) in Klenkia soli.
